FMN biosynthesis in Phellinidium pouzarii

Class: Cofactor biosynthesis. Proteins placed by automatic annotation (unreviewed entries).

Other members. Genes: EW145_g606 (A0A4S4LIE5)
